O-Antigen nucleotide sugar biosynthesis - Methylorubrum thiocyanatum JCM 10893
KEGG pathway mthc00541
Organism: Methylorubrum thiocyanatum JCM 10893
Projected from a reference pathway through KEGG orthologs, so not all of it need apply to this organism.
Only part of this genome's gene assignments is listed here.
Class: Metabolism > Glycan biosynthesis and metabolism

Reactions
D-Glucose 1-phosphate <=> CDP-glucose. CTP + D-Glucose 1-phosphate <=> Diphosphate + CDP-glucose (R00956, EC 2.7.7.33). Catalysed by glucose-1-phosphate cytidylyltransferase: rfbF (JCM10893A_33250).
N-Acetyl-alpha-D-glucosamine 1-phosphate => UDP-N-acetyl-alpha-D-glucosamine. UTP + N-Acetyl-alpha-D-glucosamine 1-phosphate <=> Diphosphate + UDP-N-acetyl-alpha-D-glucosamine (R00416, EC 2.7.7.23). Catalysed by bifunctional UDP-N-acetylglucosamine pyrophosphorylase / glucosamine-1-phosphate N-acetyltransferase: glmU (JCM10893A_49100).
